EMBL GEMs Agrobacterium albertimagni AOL15, a genome-scale metabolic model of Agrobacterium albertimagni AOL15: subsystems with one or two reactions
The model file names no subsystems; reactions are grouped by the subsystem or pathway that their identifiers have in BiGG, VMH, KEGG or MetaCyc, so a group may be only a fragment of its pathway.

Benzoate degradation
- CoA + 3-Oxoadipyl-CoA → Acetyl-CoA + Succinyl-CoA in the cytosol. 3-oxoadipyl-CoA thiolase (EC 2.3.1.174), encoded by WP_006724405.1 or WP_006724745.1.

Urea cycle and metabolism of amino groups
- 4-Aminobutanal + H2O + NADP+ → 4-Aminobutanoate + 2 H+ + NADPH in the cytosol. 4-Aminobutyraldehyde:NAD+ oxidoreductase (EC 1.2.1.3), encoded by WP_006725595.1.

Tyrosine metabolism
- H2O + NAD+ + 2-Hydroxy-5-carboxymethylmuconate-Semialdehyde → 2 H+ + NADH + 5-Carboxymethyl-2-hydroxymuconate in the cytosol. 4 carboxy 2 hydroxymuconate 6 semialdehyde dehydrogenase (EC 1.2.1.60), no gene assigned.
- 2-Hydroxyhepta-2-4-dienedioate ⇌ 2-Oxohept-3-ene-1,7-dioate in the cytosol. 2-hydroxyhepta-2,4-diene-1,7-dioate isomerase, encoded by WP_006724641.1.

Lipids
- O2 + 2 2-Methylbutanoyl-CoA → 2 H2O + 2 Trans-2-Methylbut-2-enoyl-CoA in the cytosol. Acyl CoA dehydrogenase  2 methylbutnoyl CoA (EC 1.3.99.2), no gene assigned.

Propanoate metabolism
- ATP + CoA + Propionate (n-C3:0) → AMP + Propanoyl-CoA + Diphosphate in the cytosol. Acetyl-CoA synthase (propionate) (EC 6.2.1.17), encoded by WP_006724227.1 or WP_006726426.1.
- ATP + Bicarbonate + Propanoyl-CoA → ADP + H+ + (S)-Methylmalonyl-CoA + Phosphate in the cytosol. Propionyl-CoA carboxylase (EC 6.4.1.3), encoded by WP_006724670.1.

Nucleotide Metabolism
- AMP + Inorganic triphosphate ⇌ ADP + Diphosphate in the cytosol. Adenylate kinase (Inorganic triphosphate) (EC 2.7.4.3), encoded by WP_006728666.1.
- ATP + Ammonium + UTP → ADP + CTP + 2 H+ + Phosphate in the cytosol. CTP synthase  NH3 (EC 6.3.4.2), encoded by WP_085942954.1.

Coenzymes and prosthetic groups
- 5-amino-1-(5-phospho-D-ribosyl)imidazole + H2O → 4-Amino-5-hydroxymethyl-2-methylpyrimidine + Glycolaldehyde + 0.5 O2 + Phosphate in the cytosol. 4 amino 5 hydroxymethyl 2 methylpyrimidine synthetase, encoded by WP_006724270.1.

Purine metabolism (De novo)
- 5-amino-1-(5-phospho-D-ribosyl)imidazole + ATP + CO2 + H2O → 5-amino-1-(5-phospho-D-ribosyl)imidazole-4-carboxylate + ADP + 2 H+ + Phosphate in the cytosol. Phosphoribosylaminoimidazole carboxylase  ATP dependent, encoded by WP_006726871.1 and WP_006726872.1.

Stickland Reaction
- 2-Oxoglutarate + D-Alanine ⇌ D-Glutamate + Pyruvate in the cytosol. D-alanine transaminase (EC 2.6.1.21), encoded by WP_006728387.1.

Redox Metabolism
- Formaldehyde + H2O + NAD+ → Formate + 2 H+ + NADH in the cytosol. Aldehyde dehydrogenase  formaldehyde  NAD (EC 1.2.1.46), encoded by WP_006725755.1.

Glycine, serine and threonine metabolism
- Betaine aldehyde + H2O + NAD+ → Glycine betaine + 2 H+ + NADH in the cytosol. Betaine-aldehyde dehydrogenase (EC 1.2.1.8), encoded by WP_006727125.1.

Alternate Carbon and Nitrogen source, Amines and Polyamines Metabolism
- Betaine aldehyde + H2O + NADP+ → Glycine betaine + 2 H+ + NADPH in the cytosol. Betaine-aldehyde dehydrogenase (EC 1.2.1.8), encoded by WP_006727125.1.
- H2O + Choline sulfate → Choline + H+ + Sulfate in the cytosol. CHOLINE-SULFATASE-RXN (EC 3.1.6.6), encoded by WP_006727443.1.

Starch and sucrose metabolism
- H2O + Cellobiose → 2 D-Glucose in the cytosol. Beta-glucosidase (EC 3.2.1.74), encoded by WP_006727700.1.
- H2O + Maltose → 2 D-Glucose in the cytosol. Alpha glucosidase (EC 3.2.1.20), encoded by WP_006725725.1 or WP_006726397.1.

Butanoate metabolism
- NAD+ + R R 2 3 Butanediol ⇌ H+ + NADH + R Acetoin in the cytosol. R R  butanediol dehydrogenase (EC 1.1.1.4), encoded by WP_006727844.1.
- CO2 + H2O ⇌ H+ + Bicarbonate in the cytosol. HCO3 equilibration reaction (EC 4.2.1.1), encoded by WP_006724239.1 or WP_006728086.1 (can also be spontaneous).

Fatty acid synthesis
- Acetoacetyl-ACP + 23 H+ + 7 Malonyl-[acyl-carrier protein] + 16 NADPH → 7 Acyl carrier protein + 7 CO2 + 8 H2O + 16 NADP+ + Octadecanoyl-ACP (n-C18:0ACP) in the cytosol. C180SN, encoded by WP_006726180.1 and WP_006726747.1 and WP_006727342.1 and WP_006728455.1.
- 2 H+ + Malonyl-[acyl-carrier protein] + NADPH + Palmitoyl-ACP (n-C16:0ACP) → (R)-3-Hydroxyoctadecanoyl-[acyl-carrier protein] + Acyl carrier protein + CO2 + NADP+ in the cytosol. KAS HP2, encoded by WP_006726180.1 and WP_006726747.1 and WP_006727342.1 and WP_006728455.1.

Cellulose Metabolism
- Phosphate + Cellobiose ⇌ D-Glucose 1-phosphate + D-Glucose in the cytosol. Cellobiose phosphorylase (EC 2.4.1.20), encoded by WP_006724390.1.

Other Amino Acid Metabolism
- Choline + NAD+ → Betaine aldehyde + H+ + NADH in the cytosol. Choline dehydrogenase (EC 1.1.1.1), encoded by WP_006727124.1 or WP_040299602.1.

Other function
- Choline + FAD → Betaine aldehyde + FADH2 in the cytosol. Choline dehydrogenase  FAD dependent (EC 1.1.99.1), encoded by WP_006728340.1.

Energy Metabolism
- Ferrocytochrome c C42H53FeN8O6S2 + Ferricytochrome c ⇌ Ferricytochrome b + Ferrocytochrome C in the cytosol. Cytochrome b Cytochrome c electron transfer, encoded by WP_006728780.1.
- Menaquinol 8 [cytosol] + 2 Ferricytochrome b [cytosol] → Menaquinone 8 [cytosol] + 2 H+ [periplasm] + 2 Ferrocytochrome c C42H53FeN8O6S2 [cytosol]. Cytochrome b Menaquinone oxidoreductase, no gene assigned.

Folate biosynthesis
- Dihydroneopterin → Glycolaldehyde + 2 Amino 4 hydroxy 6 hydroxymethyl 7 8 dihydropteridine in the cytosol. Dihydroneopterin aldolase, encoded by WP_006726095.1 or WP_040299942.1.

UTP/CTP de novo Synthesis
- (S)-Dihydroorotate + Menaquinone 6 ⇌ Orotate + Menaquinol 6 in the cytosol. DHORD3 (EC 1.3.3.1), encoded by WP_006727942.1.

Riboflavin metabolism
- GTP + 3 H2O → Formate + 2 H+ + Diphosphate + 2 5 Diamino 6 hydroxy 4 5 phosphoribosylamino pyrimidine in the cytosol. GTP cyclohydrolase II, encoded by WP_006726338.1 or WP_006726742.1.
- H+ + H2O + 2 5 Diamino 6 hydroxy 4 5 phosphoribosylamino pyrimidine → 5-Amino-6-(5'-phosphoribosylamino)uracil + Ammonium in the cytosol. Diaminohydroxyphosphoribosylaminopyrimidine deaminase, encoded by WP_040300465.1.

Fatty Acid Degradation
- ATP + CoA + Tetradecanoate (n-C14:0) → AMP + Diphosphate + Tetradecanoyl-CoA (n-C14:0CoA) in the cytosol. Fatty acid  CoA ligase  tetradecanoate, encoded by WP_006726329.1.

Methane metabolism
- Formate + NAD+ → CO2 + NADH in the cytosol. Formate dehydrogenase (EC 1.2.1.2), encoded by (WP_006724492.1 and WP_006727641.1) or (WP_006724489.1 and WP_006724490.1 and WP_006724491.1 and WP_006724493.1).

Glycolysis
- FAD [cytosol] + D-Gluconate [periplasm] ⇌ FADH2 [cytosol] + 2-Dehydro-D-gluconate [periplasm]. GADktpp (EC 1.1.99.3), encoded by WP_006726672.1 and WP_006726791.1.

Putative Transporters
- D-Galactarate [extracellular space] + H+ [extracellular space] ⇌ D-Galactarate [cytosol] + H+ [cytosol]. D-galactarte transport via proton symport, reversible, no gene assigned.

Glucan Metabolism
- 3 H2O + Beta-1,3/1,4-glucan (Barley, n=4, Glc beta1->3,4 Glc) → 4 D-Glucose in the cytosol. Glucan hydrolysis by beta-1,4- and beta-1,3 glucosidase, encoded by WP_006727700.1.
- 5 H2O + Beta-1,3/1,4-glucan (Barley, n=6, Glc beta1->3,4 Glc) → 6 D-Glucose in the cytosol. Glucan hydrolysis by beta-1,4- and beta-1,3 glucosidase, encoded by WP_006727700.1.

Glyoxylate and dicarboxylate metabolism
- Glycolate + O2 → Glyoxylate + Hydrogen peroxide in the cytosol. Glycolate oxidase (EC 1.1.3.15), encoded by WP_006726570.1 and WP_006726571.1 and WP_006726573.1.
- Glyoxylate + H2O + NAD+ → 2 H+ + NADH + Oxalate in the cytosol. Glyoxylate oxidase, encoded by WP_006725595.1.

Glyoxylate Metabolism
- Glyoxylate + H+ + NADH → Glycolate + NAD+ in the cytosol. Glycolate dehydrogenase (NAD) (EC 1.1.1.79), encoded by WP_006725208.1 or WP_006727325.1.
- Glyoxylate + H+ + NADPH → Glycolate + NADP+ in the cytosol. Glycolate dehydrogenase (NADP) (EC 1.1.1.79), encoded by WP_006725208.1.

Purine metabolism
- Guanosine + H2O → Guanine + D-Ribose in the cytosol. Gnnuc (EC 3.2.2.8), encoded by WP_006728019.1.

Glutathione metabolism
- 2 Reduced glutathione + Hydrogen peroxide → Oxidized glutathione + 2 H2O in the cytosol. Glutathione peridoxase (EC 1.11.1.9), encoded by WP_006725612.1.

Channel-type facilitator
- Potassium [cytosol] + H+ [extracellular space] → H+ [cytosol] + Potassium [extracellular space]. Potassium transport out via proton antiport, encoded by WP_006726486.1 or WP_006726497.1 or WP_006727213.1 or WP_006727214.1 or WP_006727217.1 or WP_006727218.1.

Laminarine Metabolism
- H2O + Laminaribiose → 2 D-Glucose in the cytosol. Laminaribiase, encoded by WP_006727700.1.

Terpenoid backbone biosynthesis
- 2-C-methyl-D-erythritol 2,4-cyclodiphosphate + NADPH → 1-hydroxy-2-methyl-2-(E)-butenyl 4-diphosphate + H2O + NADP+ in the cytosol. 2C-methyl-D-erythritol 2,4 cyclodiphosphate dehydratase, encoded by WP_085942906.1.

1 2 Propanediol Catabolism
- CoA + NAD+ + Propanal ⇌ H+ + NADH + Propanoyl-CoA in the cytosol. Methylmalonate-semialdehyde dehydrogenase (propanol) (EC 1.2.1.87), encoded by WP_006726437.1.

Inositol Metabolism
- CoA + Malonate semialdehyde + NAD+ → Acetyl-CoA + CO2 + NADH in the cytosol. Methylmalonate-semialdehyde dehydrogenase (malonic semialdehyde) (EC 1.2.1.27), encoded by WP_006726437.1.

Membrane bioenergetics
- H+ + NADH + Menaquinone 7 → NAD+ + Menaquinol 7 in the cytosol. NADH dehydrogenase  Menaquinone 7  no proton, encoded by WP_006724885.1.
- 2 H+ [cytosol] + Nitrate [cytosol] + Menaquinol 7 [cytosol] → H2O [cytosol] + Nitrite [cytosol] + 2 H+ [extracellular space] + Menaquinone 7 [cytosol]. Nitrate reductase, no gene assigned.

Other
- H+ + Ammonia ⇌ Ammonium in the cytosol. Ammomnium proton dissociation, spontaneous (no gene).

Biomass and maintenance functions
- ATP + H2O → ADP + H+ + Phosphate in the cytosol. Nucleoside-triphosphatase (ATP) (EC 3.6.4.9), encoded by WP_006725060.1 or WP_006725227.1 or WP_006726834.1.
- ATP + H2O → ADP + H+ + Phosphate in the cytosol. ATP maintenance requirement (EC 3.6.1.15, 3.6.1.3, 3.6.1.5), spontaneous (no gene).

Gluconeogenesis
- H+ + Pyruvate + Lipoamide → CO2 + S-Acetyldihydrolipoamide in the cytosol. Pyruvate dehydrogenase (lipoamide) (EC 1.2.4.1), encoded by WP_006728066.1 or WP_006728400.1.
- CoA + S-Acetyldihydrolipoamide ⇌ Acetyl-CoA + Dihydrolipoamide in the cytosol. Pyruvate dehydrogenase (dihydrolipoamide) reversible (EC 2.3.1.12), no gene assigned.

Respiration
- ATP + Diphosphate → ADP + Inorganic triphosphate in the cytosol. Polyphosphate kinase, encoded by WP_006724283.1 or WP_006727480.1.
- ATP + Phosphate → ADP + Diphosphate in the cytosol. Polyphosphate kinase, encoded by WP_006724283.1.

Vitamin B6 metabolism
- O2 + Pyridoxine → Hydrogen peroxide + Pyridoxal in the cytosol. Pyridoxine oxidase (EC 1.4.3.5), encoded by WP_083872919.1.

ATP-driven transport
- ATP [cytosol] + H2O [cytosol] + Raffinose [extracellular space] → ADP [cytosol] + H+ [cytosol] + Phosphate [cytosol] + Raffinose [cytosol]. Raffinose transport via ABC system (import), encoded by WP_006724870.1 and WP_006724872.1 and WP_006728704.1.
- ATP [cytosol] + H2O [cytosol] + L-Threonine [extracellular space] → ADP [cytosol] + H+ [cytosol] + Phosphate [cytosol] + L-Threonine [cytosol]. L-threonine transport via ABC system, encoded by WP_006725710.1 and WP_006725836.1 and WP_006725837.1 and WP_006725839.1 and WP_006728267.1.

Raffinose Metabolism
- H2O + Raffinose → D-Fructose + Melibiose in the cytosol. Raffinose hydrolyzing enzyme (EC 3.2.1.26), encoded by WP_006727925.1.

Alternate Carbon source
- H2O + Raffinose → D-Fructose + Melibiose in the periplasm. Raffinose hydrolase (EC 3.2.1.26), encoded by WP_006727925.1.

PEP-dependent transporter
- Phosphoenolpyruvate [cytosol] + D-Sorbitol [extracellular space] → Pyruvate [cytosol] + D-Sorbitol 6-phosphate [cytosol]. D-sorbitol transport via PEP:Pyr PTS, no gene assigned.

Secondary transporters
- H+ [extracellular space] + D-Sorbitol [extracellular space] → H+ [cytosol] + D-Sorbitol [cytosol]. D sorbitol transport in via proton symport, encoded by WP_006727563.1.

Glycogen and sucrose metabolism
- D-Fructose 6-phosphate + UDPglucose → H+ + Sucrose 6-phosphate + UDP in the cytosol. Sucrose phosphate synthase (EC 2.4.1.14), encoded by WP_006726560.1.
- H2O + Sucrose 6-phosphate → Phosphate + Sucrose in the cytosol. Sucrose-phosphate phosphatase (EC 3.1.3.24), encoded by WP_006726559.1.

Oxidoreduction of electron transfer metabolites
- H+ + NADPH + Succinyl-CoA ⇌ CoA + NADP+ + Succinic semialdehyde in the cytosol. Succinyl-coA reductase (NADPH) (EC 1.2.1.76), encoded by WP_006728293.1.

SUCC transport
- ATP [cytosol] + H2O [cytosol] + Succinate [extracellular space] → ADP [cytosol] + H+ [cytosol] + Phosphate [cytosol] + Succinate [cytosol]. Succinate transport via ABC system, encoded by WP_006727876.1.

Cofactor and Prosthetic Group Metabolism
- Hydrogen peroxide + Reduced thioredoxin → 2 H2O + Oxidized thioredoxin in the cytosol. Hydrogen peroxide reductase (thioredoxin) (EC 1.11.1.16), encoded by WP_006725612.1 or (WP_006724193.1 and WP_006726168.1) or (WP_006724301.1 and WP_006726168.1).

Tryptophan metabolism
- 2-Oxoglutarate + L-Tryptophan ⇌ L-Glutamate + Indolepyruvate in the cytosol. Tryptophan transaminase (EC 2.6.1.27), encoded by WP_006724690.1 or WP_006725391.1 or WP_006727921.1.

Aminosugar metabolism
- H2O + UDP-N-acetyl-D-glucosamine → N-Acetyl-D-mannosamine + H+ + UDP in the cytosol. UDP-N-acetyl-D-glucosamine 2-epimerase (Hydrolysis) (EC 5.1.3.7), encoded by WP_006726246.1 or WP_006726255.1.

UREA CYCLE
- 2 H+ + H2O + Urea → CO2 + 2 Ammonium in the cytosol. Urease (EC 3.5.1.5), encoded by (WP_006725816.1 and WP_006725819.1 and WP_006725821.1) or (WP_006725811.1 and WP_006725812.1 and WP_006725813.1 and WP_006725816.1 and WP_006725819.1 and WP_006725821.1 and WP_006725822.1).

Transport, ABC system
- ATP [cytosol] + H2O [cytosol] + Urea [periplasm] → ADP [cytosol] + H+ [cytosol] + Phosphate [cytosol] + Urea [cytosol]. Urea transport via ABC system (periplasm), encoded by WP_006725824.1 and WP_006725825.1 and WP_006725826.1 and WP_006725828.1 and WP_006728268.1.